# Lce1l
Organism: Mus musculus (translated from human by orthology)
Identifier: Q9D1G7

Regulation collected from pathway and interaction resources:
Tp53 (Cellular tumor antigen p53) regulates transcription of Lce1l [HOCOMOCO, PAZAR, DoRothEA confidence C; PMID 21394211]
Binding partners, no direction known: Adamtsl4 [HuRI, IntAct; PMID 25416956, 32296183]; Hoxa1 [HuRI, IntAct; PMID 25416956, 29892012, 31515488, 32296183]; Krtap1-3 [HuRI, IntAct; PMID 27107012, 32296183]; Krtap1-5 [HuRI, IntAct; PMID 27107012, 32296183]; Krtap10-10 [HuRI, IntAct; PMID 25416956, 29892012, 32296183]; Krtap10-20 [HuRI, IntAct; PMID 25416956, 29892012, 32296183]; Krtap10-21 [HuRI, IntAct; PMID 25416956, 29892012, 32296183]; Krtap10-22 [HuRI, IntAct; PMID 25416956, 29892012, 32296183]; Krtap10-23 [HuRI, IntAct; PMID 25416956, 29892012, 32296183]; Krtap10-24 [HuRI, IntAct; PMID 25416956, 29892012, 32296183]; Krtap10-25 [HuRI, IntAct; PMID 25416956, 29892012, 32296183]; Krtap10-26 [HuRI, IntAct; PMID 25416956, 29892012, 32296183]; Krtap10-27 [HuRI, IntAct; PMID 25416956, 29892012, 32296183]; Krtap10-28 [HuRI, IntAct; PMID 25416956, 29892012, 32296183]; Krtap10-29 [HuRI, IntAct; PMID 25416956, 29892012, 32296183]; Krtap10-30 [HuRI, IntAct; PMID 25416956, 29892012, 32296183]; Krtap10-31 [HuRI, IntAct; PMID 25416956, 29892012, 32296183]; Krtap10-32 [HuRI, IntAct; PMID 25416956, 29892012, 32296183]; Krtap10-33 [HuRI, IntAct; PMID 25416956, 29892012, 32296183]; Krtap10-34 [HuRI, IntAct; PMID 25416956, 29892012, 32296183]; Krtap10-4 [HuRI, IntAct; PMID 25416956, 29892012, 32296183]; Krtap12-1 [HuRI, IntAct; PMID 32296183]; Krtap12-20 [HuRI, IntAct; PMID 32296183]; Krtap12-21 [HuRI, IntAct; PMID 32296183]; Krtap12-22 [HuRI, IntAct; PMID 32296183]; Krtap12-23 [HuRI, IntAct; PMID 32296183]; Krtap3-2 [HuRI, IntAct; PMID 25416956, 29892012, 31515488, 32296183]; Krtap4-13 [HuRI, IntAct; PMID 25416956, 29892012, 32296183]; Krtap4-2 [HuRI, IntAct; PMID 25416956, 29892012, 32296183]; Krtap4-24 [HuRI, IntAct; PMID 25416956, 29892012, 32296183]
Binding partners, no direction known: Krtap4-25 [HuRI, IntAct; PMID 25416956, 29892012, 32296183]; Krtap4-26 [HuRI, IntAct; PMID 25416956, 29892012, 32296183]; Krtap4-6 [HuRI, IntAct; PMID 25416956, 29892012, 32296183]; Krtap4-7 [HuRI, IntAct; PMID 25416956, 29892012, 32296183]; Krtap5-20 [HuRI, IntAct; PMID 25416956, 29892012, 31515488, 32296183]; Krtap5-21 [HuRI, IntAct; PMID 25416956, 29892012, 31515488, 32296183]; Krtap5-24 [HuRI, IntAct; PMID 25416956, 29892012, 31515488, 32296183]; Krtap5-25 [HuRI, IntAct; PMID 25416956, 29892012, 31515488, 32296183]; Krtap5-4 [HuRI, IntAct; PMID 25416956, 29892012, 31515488, 32296183]; Krtap5-5 [HuRI, IntAct; PMID 25416956, 29892012, 31515488, 32296183]; Krtap9-1 [HuRI, IntAct; PMID 25416956, 29892012, 32296183]; Krtap9-20 [HuRI, IntAct; PMID 25416956, 29892012, 32296183]; Krtap9-21 [HuRI, IntAct; PMID 25416956, 29892012, 32296183]; Krtap9-22 [HuRI, IntAct; PMID 25416956, 29892012, 32296183]; Krtap9-3 [HuRI, IntAct; PMID 27107012, 32296183]